One subsystem of EMBL GEMs Tepidimicrobium xylanilyticum DSM 23310, a genome-scale metabolic model of Tepidimicrobium xylanilyticum DSM 23310: 17 reactions and 20 genes.
The model file names no subsystems; reactions are grouped by the subsystem or pathway that their identifiers have in BiGG, VMH, KEGG or MetaCyc, so a group may be only a fragment of its pathway.

reaction | equation | compartment | EC | gene rule | PMID
Aspartate carbamoyltransferase | L-Aspartate + Carbamoyl phosphate → N-Carbamoyl-L-aspartate + H+ + Phosphate | cytosol | 2.1.3.2 | WP_093753940.1 and WP_093753942.1 | -
Dihydroorotase | (S)-Dihydroorotate + H2O ⇌ N-Carbamoyl-L-aspartate + H+ | cytosol | 3.5.2.3 | WP_093749849.1 or WP_093753938.1 | -
CTP synthase (glutamine) | ATP + L-Glutamine + H2O + UTP → ADP + CTP + L-Glutamate + 2 H+ + Phosphate | cytosol | 6.3.4.2 | WP_093750131.1 | -
Dihydroorotic acid (menaquinone-8) | (S)-Dihydroorotate + Menaquinone 8 → Menaquinol 8 + Orotate | cytosol | - | WP_093753932.1 and WP_093753934.1 | -
Orotate phosphoribosyltransferase | Orotidine 5'-phosphate + Diphosphate ⇌ Orotate + 5-Phospho-alpha-D-ribose 1-diphosphate | cytosol | 2.4.2.10 | WP_093753930.1 | -
Glutamine phosphoribosyldiphosphate amidotransferase | L-Glutamine + H2O + 5-Phospho-alpha-D-ribose 1-diphosphate → L-Glutamate + Diphosphate + 5-Phospho-beta-D-ribosylamine | cytosol | 2.4.2.14 | WP_093749682.1 | -
Phosphoribosylglycinamide synthase | ATP + Glycine + 5-Phospho-beta-D-ribosylamine ⇌ ADP + N1-(5-Phospho-D-ribosyl)glycinamide + H+ + Phosphate | cytosol | 6.3.4.13 | WP_093749676.1 | -
Phosphoribosylglycinamide formyltransferase | 10-Formyltetrahydrofolate + N1-(5-Phospho-D-ribosyl)glycinamide ⇌ N2-Formyl-N1-(5-phospho-D-ribosyl)glycinamide + H+ + 5,6,7,8-Tetrahydrofolate | cytosol | 2.1.2.2 | WP_093749678.1 | -
Phosphoribosylformylglycinamidine synthase | ATP + N2-Formyl-N1-(5-phospho-D-ribosyl)glycinamide + L-Glutamine + H2O → ADP + 2-(Formamido)-N1-(5-phospho-D-ribosyl)acetamidine + L-Glutamate + H+ + Phosphate | cytosol | 6.3.5.3 | WP_093749686.1 | -
Phosphoribosylaminoimidazole synthase | ATP + 2-(Formamido)-N1-(5-phospho-D-ribosyl)acetamidine → ADP + 5-amino-1-(5-phospho-D-ribosyl)imidazole + 2 H+ + Phosphate | cytosol | 6.3.3.1 | WP_093749680.1 | -
Phosphoribosylaminoimidazolecarboxamide formyltransferase | 10-Formyltetrahydrofolate + 5-Amino-1-(5-Phospho-D-ribosyl)imidazole-4-carboxamide ⇌ 5-Formamido-1-(5-phospho-D-ribosyl)imidazole-4-carboxamide + 5,6,7,8-Tetrahydrofolate | cytosol | 2.1.2.3 | WP_093750381.1 | -
IMP dehydrogenase | H2O + IMP + NAD+ → H+ + NADH + Xanthosine 5'-phosphate | cytosol | 1.1.1.205 | WP_093749742.1 or WP_093754130.1 | -
GMP synthase | ATP + L-Glutamine + H2O + Xanthosine 5'-phosphate → AMP + L-Glutamate + GMP + 2 H+ + Diphosphate | cytosol | 6.3.5.2 | WP_093749740.1 | -
Guanylate kinase  GMPdATP | DATP + GMP ⇌ DADP + GDP | cytosol | 2.7.4.8 | WP_093752742.1 | -
Orotidine-5'-phosphate decarboxylase | H+ + Orotidine 5'-phosphate → CO2 + UMP | cytosol | 4.1.1.23 | WP_093753936.1 | -
Phosphoribosylaminoimidazolesuccinocarboxamide synthase | 5-amino-1-(5-phospho-D-ribosyl)imidazole-4-carboxylate + L-Aspartate + ATP → (S)-2-[5-Amino-1-(5-phospho-D-ribosyl)imidazole-4-carboxamido]succinate + ADP + H+ + Phosphate | cytosol | 6.3.2.6 | WP_093753490.1 | -
Adenylosuccinate lyase | (S)-2-[5-Amino-1-(5-phospho-D-ribosyl)imidazole-4-carboxamido]succinate ⇌ 5-Amino-1-(5-Phospho-D-ribosyl)imidazole-4-carboxamide + Fumarate | cytosol | 4.3.2.2 | - | -

Subsystem: Purine and Pyrimidine Biosynthesis